# Pyrimidine metabolism - Roseburia intestinalis XB6B4
KEGG pathway rix00240
Organism: Roseburia intestinalis XB6B4 (Prokaryotes > Bacteria > Clostridia > Roseburia)
The steps and any description are KEGG's general ones. This genome's genes are matched to them by orthology.
Class: Metabolism > Nucleotide metabolism

## De novo pyrimidine biosynthesis, glutamine (+ PRPP) => UMP (module M00051, partly present)
1) L-Glutamine => Carbamoyl phosphate. 2 ATP + L-Glutamine + HCO3- + H2O <=> 2 ADP + Orthophosphate + L-Glutamate + Carbamoyl phosphate (R00575, EC 6.3.5.5). Catalysed by carbamoyl-phosphate synthase large subunit: RO1_16520; carbamoyl-phosphate synthase small subunit: RO1_16510.
2) Carbamoyl phosphate => N-Carbamoyl-L-aspartate. Carbamoyl phosphate + L-Aspartate <=> Orthophosphate + N-Carbamoyl-L-aspartate (R01397, EC 2.1.3.2). Catalysed by aspartate carbamoyltransferase catalytic subunit: RO1_39340; aspartate carbamoyltransferase regulatory subunit: RO1_39330.
3) N-Carbamoyl-L-aspartate <=> (S)-Dihydroorotate. (S)-Dihydroorotate + H2O <=> N-Carbamoyl-L-aspartate (R01993, EC 3.5.2.3). Catalysed by dihydroorotase: RO1_21800.
4) (S)-Dihydroorotate <=> Orotate. (S)-Dihydroorotate + NAD+ <=> Orotate + H+ + NADH (R01869, EC 1.3.1.14). Catalysed by dihydroorotate dehydrogenase electron transfer subunit: RO1_21810; dihydroorotate dehydrogenase (NAD+) catalytic subunit: RO1_21820.
5) Orotate + 5-Phospho-alpha-D-ribose 1-diphosphate <=> Orotidine 5'-phosphate. Reaction R01870. No gene is listed for this step.
6) Orotidine 5'-phosphate => UMP. Orotidine 5'-phosphate <=> UMP + CO2 (R00965, EC 4.1.1.23). Catalysed by orotidine-5'-phosphate decarboxylase: RO1_02430.

## Pyrimidine ribonucleotide biosynthesis, UMP => UDP/UTP,CDP/CTP (module M00052, partly present)
1) UMP <=> UDP. ATP + UMP <=> ADP + UDP (R00158, EC 2.7.4.22). Catalysed by uridylate kinase: RO1_09800.
2) UDP <=> UTP. Reaction R00156. No gene is listed for this step.
3) UTP => CTP. ATP + UTP + Ammonia <=> ADP + Orthophosphate + CTP (R00571, EC 6.3.4.2). Catalysed by CTP synthase: RO1_24970. Alternatively: ATP + UTP + L-Glutamine + H2O <=> ADP + Orthophosphate + CTP + L-Glutamate (R00573, EC 6.3.4.2). Catalysed by CTP synthase: RO1_24970.
4) CTP <=> CDP. Reaction R00570. No gene is listed for this step.

## Further reactions
* dUTP => dUMP. dUTP + H2O <=> dUMP + Diphosphate (R02100, EC 3.6.1.23). Catalysed by dUTP diphosphatase: RO1_23470.
* dUMP => dTMP. 5,10-Methylenetetrahydrofolate + dUMP + NADPH + H+ <=> Tetrahydrofolate + dTMP + NADP+ (R06613, EC 2.1.1.148). Catalysed by thymidylate synthase (FAD): RO1_14650.
* Uracil => UMP. UMP + Diphosphate <=> Uracil + 5-Phospho-alpha-D-ribose 1-diphosphate (R00966, EC 2.4.2.9). Catalysed by uracil phosphoribosyltransferase: RO1_31420.
* UMP => Uridine. UMP + H2O <=> Uridine + Orthophosphate (R00963, EC 3.1.3.5). Catalysed by 5'/3'-nucleotidase: RO1_31700; 5'-nucleotidase / UDP-sugar diphosphatase: RO1_31790.
* Uridine => UMP. ATP + Uridine <=> ADP + UMP (R00964, EC 2.7.1.48). Catalysed by uridine kinase: RO1_12620, RO1_39280.
* Uridine => UMP. UTP + Uridine <=> UDP + UMP (R00967). Catalysed by uridine kinase: RO1_12620, RO1_39280.
* Uridine => UMP. GTP + Uridine <=> GDP + UMP (R00968, EC 2.7.1.48). Catalysed by uridine kinase: RO1_12620, RO1_39280.
* Uridine => UMP. ITP + Uridine <=> IDP + UMP (R00970). Catalysed by uridine kinase: RO1_12620, RO1_39280.
* Uridine <=> Uracil. Uridine + Orthophosphate <=> Uracil + alpha-D-Ribose 1-phosphate (R01876, EC 2.4.2.2). Catalysed by pyrimidine-nucleoside phosphorylase: RO1_14760.
* Uridine => UMP. dGTP + Uridine <=> dGDP + UMP (R01880). Catalysed by uridine kinase: RO1_12620, RO1_39280.
* Uridine => UMP. dTTP + Uridine <=> dTDP + UMP (R02097). Catalysed by uridine kinase: RO1_12620, RO1_39280.
* Uridine => UMP. dCTP + Uridine <=> dCDP + UMP (R02327). Catalysed by uridine kinase: RO1_12620, RO1_39280.
* Uridine => UMP. dUTP + Uridine <=> dUDP + UMP (R02332). Catalysed by uridine kinase: RO1_12620, RO1_39280.
* dUMP => Deoxyuridine. dUMP + H2O <=> Deoxyuridine + Orthophosphate (R02102, EC 3.1.3.5). Catalysed by 5'/3'-nucleotidase: RO1_31700; 5'-nucleotidase / UDP-sugar diphosphatase: RO1_31790.
* Deoxyuridine <=> Uracil. Deoxyuridine + Orthophosphate <=> Uracil + 2-Deoxy-D-ribose 1-phosphate (R02484, EC 2.4.2.2). Catalysed by pyrimidine-nucleoside phosphorylase: RO1_14760.
* dTMP => Thymidine. dTMP + H2O <=> Thymidine + Orthophosphate (R01569, EC 3.1.3.5). Catalysed by 5'/3'-nucleotidase: RO1_31700; 5'-nucleotidase / UDP-sugar diphosphatase: RO1_31790.
* Thymidine <=> Thymine + 2-Deoxy-D-ribose 1-phosphate. Thymidine + Orthophosphate <=> Thymine + 2-Deoxy-D-ribose 1-phosphate (R01570, EC 2.4.2.2). Catalysed by pyrimidine-nucleoside phosphorylase: RO1_14760.
* dTTP => dTMP. dTTP + H2O <=> dTMP + Diphosphate (R11323, EC 3.6.1.-). Catalysed by nucleoside triphosphate pyrophosphatase: RO1_04590.
* UTP => UMP. UTP + H2O <=> UMP + Diphosphate (R00662, EC 3.6.1.-). Catalysed by nucleoside triphosphate pyrophosphatase: RO1_04590.
* UTP => dUTP. UTP + Formate <=> dUTP + CO2 + H2O (R11635, EC 1.1.98.6). Catalysed by ribonucleoside-triphosphate reductase (formate): RO1_39080.
* CTP => CMP. CTP + H2O <=> CMP + Diphosphate (R00515, EC 3.6.1.-). Catalysed by nucleoside triphosphate pyrophosphatase: RO1_04590.
* Cytosine <=> Cytidine. Cytidine + Orthophosphate <=> Cytosine + alpha-D-Ribose 1-phosphate (R02296, EC 2.4.2.2). Catalysed by pyrimidine-nucleoside phosphorylase: RO1_14760.
* Cytidine => CMP. ATP + Cytidine <=> ADP + CMP (R00513, EC 2.7.1.48). Catalysed by uridine kinase: RO1_12620, RO1_39280.
* CMP => Cytidine. CMP + H2O <=> Cytidine + Orthophosphate (R00511, EC 3.1.3.5). Catalysed by 5'/3'-nucleotidase: RO1_31700; 5'-nucleotidase / UDP-sugar diphosphatase: RO1_31790.
* Cytidine => CMP. UTP + Cytidine <=> UDP + CMP (R00516). Catalysed by uridine kinase: RO1_12620, RO1_39280.
* CMP <=> CDP. ATP + CMP <=> ADP + CDP (R00512, EC 2.7.4.25). Catalysed by CMP/dCMP kinase: RO1_14400, RO1_15570.
* dCMP => dUMP. dCMP + H2O <=> dUMP + Ammonia (R01663, EC 3.5.4.12). Catalysed by dCMP deaminase: RO1_31430.
* dCMP => Deoxycytidine. dCMP + H2O <=> Deoxycytidine + Orthophosphate (R01664, EC 3.1.3.5). Catalysed by 5'/3'-nucleotidase: RO1_31700; 5'-nucleotidase / UDP-sugar diphosphatase: RO1_31790.
* dCMP <=> dCDP. ATP + dCMP <=> ADP + dCDP (R01665, EC 2.7.4.25). Catalysed by CMP/dCMP kinase: RO1_14400, RO1_15570.
* Deoxycytidine => Deoxyuridine. Deoxycytidine + H2O <=> Deoxyuridine + Ammonia (R02485, EC 3.5.4.5). Catalysed by cytidine deaminase: RO1_15310.
* Cytidine => CMP. GTP + Cytidine <=> GDP + CMP (R00517, EC 2.7.1.48). Catalysed by uridine kinase: RO1_12620, RO1_39280.
* Cytidine => CMP. dATP + Cytidine <=> dADP + CMP (R01548). Catalysed by uridine kinase: RO1_12620, RO1_39280.
* Cytidine => Uridine. Cytidine + H2O <=> Uridine + Ammonia (R01878, EC 3.5.4.5). Catalysed by cytidine deaminase: RO1_15310.
* Cytidine => CMP. dGTP + Cytidine <=> dGDP + CMP (R02091). Catalysed by uridine kinase: RO1_12620, RO1_39280.
* Cytidine => CMP. dCTP + Cytidine <=> dCDP + CMP (R02371). Catalysed by uridine kinase: RO1_12620, RO1_39280.
* Cytidine => CMP. dUTP + Cytidine <=> dUDP + CMP (R02372). Catalysed by uridine kinase: RO1_12620, RO1_39280.
* CTP => dCTP. CTP + Formate <=> dCTP + CO2 + H2O (R11636, EC 1.1.98.6). Catalysed by ribonucleoside-triphosphate reductase (formate): RO1_39080.
* 2',3'-Cyclic UMP => 3'-UMP. 2',3'-Cyclic UMP + H2O <=> 3'-UMP (R03538, EC 3.1.4.16). Catalysed by 2',3'-cyclic-nucleotide 2'-phosphodiesterase / 3'-nucleotidase: RO1_31760.
* 3'-UMP => Uridine. 3'-UMP + H2O <=> Uridine + Orthophosphate (R01877, EC 3.1.3.6). Catalysed by 2',3'-cyclic-nucleotide 2'-phosphodiesterase / 3'-nucleotidase: RO1_31760; 5'/3'-nucleotidase: RO1_31700.
* 2',3'-Cyclic CMP => 3'-CMP. 2',3'-Cyclic CMP + H2O <=> 3'-CMP (R03929, EC 3.1.4.16). Catalysed by 2',3'-cyclic-nucleotide 2'-phosphodiesterase / 3'-nucleotidase: RO1_31760.
* 3'-CMP => Cytidine. 3'-CMP + H2O <=> Cytidine + Orthophosphate (R02370, EC 3.1.3.6). Catalysed by 2',3'-cyclic-nucleotide 2'-phosphodiesterase / 3'-nucleotidase: RO1_31760; 5'/3'-nucleotidase: RO1_31700.
